Tetrahydrofolate interconversion in Corallococcus coralloides DSM 2259

Class: One-carbon metabolism. Proteins placed by automatic annotation (unreviewed entries).

Member: glycine hydroxymethyltransferase (EC 2.1.2.1). Genes: glyA (COCOR_02630, H8MTT9)
  (6R)-5,10-methylene-5,6,7,8-tetrahydrofolate + glycine + H2O = (6S)-5,6,7,8-tetrahydrofolate + L-serine [RHEA:15481]
Member: methylenetetrahydrofolate reductase (NADH) (EC 1.5.1.54); methylenetetrahydrofolate reductase [NAD(P)H] (EC 1.5.1.20). Genes: metF (COCOR_05004, H8MPX1)
  (6S)-5-methyl-5,6,7,8-tetrahydrofolate + NAD(+) = (6R)-5,10-methylene-5,6,7,8-tetrahydrofolate + NADH + H(+) [RHEA:19821]
Member: methenyltetrahydrofolate cyclohydrolase (EC 3.5.4.9); methylenetetrahydrofolate dehydrogenase (NADP(+)) (EC 1.5.1.5). Genes: folD (COCOR_05017, H8MPY4)
  (6R)-5,10-methenyltetrahydrofolate + H2O = (6R)-10-formyltetrahydrofolate + H(+) [RHEA:23700]
  (6R)-5,10-methylene-5,6,7,8-tetrahydrofolate + NADP(+) = (6R)-5,10-methenyltetrahydrofolate + NADPH [RHEA:22812]
Other members. Genes: fhs (COCOR_07856, H8MWB1)
